Opioid Signalling

Organism: Plasmodium falciparum
Source: Reactome R-PFA-111885

Inferred computationally, by protein orthology, from the curated human pathway; names of forms and residue numbers follow that pathway's proteins.

Part of: G alpha (i) signalling events
Contains the pathways:
- G-protein mediated events
- DARPP-32 events

References, PMID: 9422713, 9218123, 16612131

Participating genes (sub-pathways included) (4): PF3D7_0724000, PF3D7_0934800, PKG, Q7KQK0